Clusters of the STRING functional association network
Organism: Streptomyces speibonae
Each line gives the genes, then the name.

bmr3_2 (Multidrug resistance protein 3); GCA_000715605_01455 (Hypothetical protein); marR_1 (Multiple antibiotic resistance protein MarR); GCA_000715605_01457 (Hypothetical protein); GCA_000715605_06568 (Hypothetical protein); GCA_000715605_06569 (Hypothetical protein); GCA_000715605_08925 (Hypothetical protein); mhqR_3 (HTH-type transcriptional regulator MhqR); GCA_000715605_09587 (Hypothetical protein); GCA_000715605_09588 (Hypothetical protein); GCA_000715605_09589 (Hypothetical protein); GCA_000715605_09590 (Hypothetical protein) -> Mixed, incl. Helix_turn_helix multiple antibiotic resistance protein, and Lipid A metabolic process
bmr3_2 (Multidrug resistance protein 3); GCA_000715605_01455 (Hypothetical protein); marR_1 (Multiple antibiotic resistance protein MarR); GCA_000715605_01457 (Hypothetical protein); GCA_000715605_08925 (Hypothetical protein); mhqR_3 (HTH-type transcriptional regulator MhqR) -> Mixed, incl. Lipid A metabolic process, and Winged helix DNA-binding domain
GCA_000715605_03744 (Hypothetical protein); kstR2_4 (HTH-type transcriptional repressor KstR2); GCA_000715605_05426 (Hypothetical protein); tetR_4 (Tetracycline repressor protein class E); bigR (Biofilm growth-associated repressor); ttgR (HTH-type transcriptional regulator TtgR); GCA_000715605_09553 (Hypothetical protein) -> Mixed, incl. Helix_turn_helix, Arsenical Resistance Operon Repressor, and L-methylmalonyl-CoA metabolic process
GCA_000715605_00817 (Putative fatty acid methyltransferase); GCA_000715605_00818 (Hypothetical protein); marR_3 (Multiple antibiotic resistance protein MarR); tam_3 (Putative trans-aconitate 2-methyltransferase); GCA_000715605_03916 (Hypothetical protein) -> Mixed, incl. Protein-L-isoaspartate(D-aspartate) O-methyltransferase (PCMT), and Methyltransferase small domain
aspC_1 (Aspartate aminotransferase); GCA_000715605_02855 (Hypothetical protein); GCA_000715605_02856 (Hypothetical protein); GCA_000715605_02857 (Hypothetical protein); GCA_000715605_05211 (Hypothetical protein); GCA_000715605_05212 (Hypothetical protein); comR_2 (HTH-type transcriptional repressor ComR); GCA_000715605_07011 (Hypothetical protein); lysN (2-aminoadipate transaminase); mshD_8 (Mycothiol acetyltransferase); GCA_000715605_07014 (Hypothetical protein); GCA_000715605_07015 (Hypothetical protein); GCA_000715605_07503 (Hypothetical protein); GCA_000715605_07580 (Hypothetical protein); gpr_6 (L-glyceraldehyde 3-phosphate reductase); argO (Arginine exporter protein ArgO); GCA_000715605_09652 (Hypothetical protein) -> Mixed, incl. Cellular response to iron ion starvation, and Biosynthesis of various secondary metabolites - part 3
GCA_000715605_07011 (Hypothetical protein); lysN (2-aminoadipate transaminase); mshD_8 (Mycothiol acetyltransferase); GCA_000715605_07014 (Hypothetical protein); GCA_000715605_07015 (Hypothetical protein) -> Mixed, incl. Domain of unknown function (DUF1918), and Biosynthesis of various secondary metabolites - part 3
aspC_1 (Aspartate aminotransferase); GCA_000715605_02855 (Hypothetical protein); GCA_000715605_02856 (Hypothetical protein); GCA_000715605_02857 (Hypothetical protein); GCA_000715605_05211 (Hypothetical protein); GCA_000715605_05212 (Hypothetical protein); comR_2 (HTH-type transcriptional repressor ComR); GCA_000715605_07503 (Hypothetical protein) -> Mixed, incl. Pyridoxamine 5-phosphate oxidase, and Biosynthesis of various secondary metabolites - part 3
nodD2 (Nodulation protein D 2); GCA_000715605_00840 (Hypothetical protein); GCA_000715605_00841 (Hypothetical protein); GCA_000715605_00842 (Hypothetical protein); GCA_000715605_01097 (Hypothetical protein); hcaR_2 (Hca operon transcriptional activator HcaR); hcaR_3 (Hca operon transcriptional activator HcaR); cynR_2 (HTH-type transcriptional regulator CynR); GCA_000715605_01831 (Hypothetical protein); GCA_000715605_01832 (Hypothetical protein); oxyR_1 (Hydrogen peroxide-inducible genes activator); GCA_000715605_02853 (Hypothetical protein); dmlR (HTH-type transcriptional regulator DmlR); gltC_2 (HTH-type transcriptional regulator GltC); eamA (Putative amino-acid metabolite efflux pump); GCA_000715605_03479 (Hypothetical protein); GCA_000715605_03527 (Hypothetical protein); gltC_3 (HTH-type transcriptional regulator GltC); GCA_000715605_04865 (Hypothetical protein); GCA_000715605_04866 (Hypothetical protein); gltC_4 (HTH-type transcriptional regulator GltC); GCA_000715605_05358 (Hypothetical protein); gltC_6 (HTH-type transcriptional regulator GltC); gltC_7 (HTH-type transcriptional regulator GltC); GCA_000715605_06386 (Hypothetical protein); cynR_3 (HTH-type transcriptional regulator CynR); gpr_5 (L-glyceraldehyde 3-phosphate reductase); GCA_000715605_06669 (Hypothetical protein); cynR_4 (HTH-type transcriptional regulator CynR); benM (HTH-type transcriptional regulator BenM); cynR_5 (HTH-type transcriptional regulator CynR); GCA_000715605_08198 (Hypothetical protein); gltC_8 (HTH-type transcriptional regulator GltC) -> Mixed, incl. LysR substrate binding domain, and Regulation of cell size
nodD2 (Nodulation protein D 2); GCA_000715605_01097 (Hypothetical protein); hcaR_2 (Hca operon transcriptional activator HcaR); hcaR_3 (Hca operon transcriptional activator HcaR); cynR_2 (HTH-type transcriptional regulator CynR); GCA_000715605_01831 (Hypothetical protein); GCA_000715605_01832 (Hypothetical protein); oxyR_1 (Hydrogen peroxide-inducible genes activator); GCA_000715605_02853 (Hypothetical protein); dmlR (HTH-type transcriptional regulator DmlR); gltC_2 (HTH-type transcriptional regulator GltC); eamA (Putative amino-acid metabolite efflux pump); GCA_000715605_03479 (Hypothetical protein); GCA_000715605_03527 (Hypothetical protein); gltC_3 (HTH-type transcriptional regulator GltC); GCA_000715605_05358 (Hypothetical protein); gltC_6 (HTH-type transcriptional regulator GltC); gltC_7 (HTH-type transcriptional regulator GltC); GCA_000715605_06386 (Hypothetical protein); cynR_3 (HTH-type transcriptional regulator CynR); gpr_5 (L-glyceraldehyde 3-phosphate reductase); GCA_000715605_06669 (Hypothetical protein); cynR_4 (HTH-type transcriptional regulator CynR); benM (HTH-type transcriptional regulator BenM); cynR_5 (HTH-type transcriptional regulator CynR); GCA_000715605_08198 (Hypothetical protein); gltC_8 (HTH-type transcriptional regulator GltC) -> Mixed, incl. Bacterial regulatory helix-turn-helix protein, lysR family, and Regulation of cell size
nodD2 (Nodulation protein D 2); hcaR_3 (Hca operon transcriptional activator HcaR); oxyR_1 (Hydrogen peroxide-inducible genes activator); GCA_000715605_02853 (Hypothetical protein); dmlR (HTH-type transcriptional regulator DmlR); gltC_2 (HTH-type transcriptional regulator GltC); eamA (Putative amino-acid metabolite efflux pump); gltC_6 (HTH-type transcriptional regulator GltC); gltC_7 (HTH-type transcriptional regulator GltC); GCA_000715605_06386 (Hypothetical protein); cynR_3 (HTH-type transcriptional regulator CynR); gpr_5 (L-glyceraldehyde 3-phosphate reductase); GCA_000715605_06669 (Hypothetical protein); cynR_4 (HTH-type transcriptional regulator CynR); benM (HTH-type transcriptional regulator BenM); cynR_5 (HTH-type transcriptional regulator CynR); GCA_000715605_08198 (Hypothetical protein); gltC_8 (HTH-type transcriptional regulator GltC) -> Bacterial regulatory helix-turn-helix protein, lysR family, and BetI-type transcriptional repressor, C-terminal
nodD2 (Nodulation protein D 2); hcaR_3 (Hca operon transcriptional activator HcaR); dmlR (HTH-type transcriptional regulator DmlR); gltC_6 (HTH-type transcriptional regulator GltC); gltC_7 (HTH-type transcriptional regulator GltC); GCA_000715605_06669 (Hypothetical protein); cynR_4 (HTH-type transcriptional regulator CynR); benM (HTH-type transcriptional regulator BenM); cynR_5 (HTH-type transcriptional regulator CynR); GCA_000715605_08198 (Hypothetical protein); gltC_8 (HTH-type transcriptional regulator GltC) -> Bacterial regulatory helix-turn-helix protein, lysR family, and BetI-type transcriptional repressor, C-terminal
nodD2 (Nodulation protein D 2); hcaR_3 (Hca operon transcriptional activator HcaR); dmlR (HTH-type transcriptional regulator DmlR); gltC_6 (HTH-type transcriptional regulator GltC); gltC_7 (HTH-type transcriptional regulator GltC); benM (HTH-type transcriptional regulator BenM) -> Bacterial regulatory helix-turn-helix protein, lysR family
gltC_2 (HTH-type transcriptional regulator GltC); eamA (Putative amino-acid metabolite efflux pump); GCA_000715605_06386 (Hypothetical protein); cynR_3 (HTH-type transcriptional regulator CynR); gpr_5 (L-glyceraldehyde 3-phosphate reductase) -> DinB superfamily, and Bacterial regulatory helix-turn-helix protein, lysR family
GCA_000715605_01097 (Hypothetical protein); hcaR_2 (Hca operon transcriptional activator HcaR); cynR_2 (HTH-type transcriptional regulator CynR); GCA_000715605_01831 (Hypothetical protein); GCA_000715605_01832 (Hypothetical protein); GCA_000715605_03479 (Hypothetical protein); GCA_000715605_05358 (Hypothetical protein) -> Mixed, incl. Regulation of cell size, and Integrin alpha (beta-propellor repeats).
GCA_000715605_00840 (Hypothetical protein); GCA_000715605_00841 (Hypothetical protein); GCA_000715605_00842 (Hypothetical protein); GCA_000715605_04865 (Hypothetical protein); GCA_000715605_04866 (Hypothetical protein); gltC_4 (HTH-type transcriptional regulator GltC) -> Mixed, incl. MT0933-like antitoxin protein, and Transposase activity
mngR_1 (Mannosyl-D-glycerate transport/metabolism system repressor MngR); dasR_1 (HTH-type transcriptional repressor DasR); mngR_2 (Mannosyl-D-glycerate transport/metabolism system repressor MngR); GCA_000715605_01233 (Hypothetical protein); GCA_000715605_01234 (Hypothetical protein); yvoA_1 (HTH-type transcriptional repressor YvoA); GCA_000715605_01236 (Putative methyltransferase); GCA_000715605_01363 (Hypothetical protein); GCA_000715605_01364 (Putative HTH-type transcriptional regulator); GCA_000715605_01365 (Hypothetical protein); merR1_2 (Mercuric resistance operon regulatory protein); araC_1 (Arabinose operon regulatory protein); GCA_000715605_01369 (Hypothetical protein); dasR_2 (HTH-type transcriptional repressor DasR); dasR_3 (HTH-type transcriptional repressor DasR); GCA_000715605_02225 (Hypothetical protein); mngR_5 (Mannosyl-D-glycerate transport/metabolism system repressor MngR); GCA_000715605_02228 (Hypothetical protein); GCA_000715605_02229 (Hypothetical protein); lutR_1 (HTH-type transcriptional regulator LutR); yycB (Putative transporter YycB); GCA_000715605_03416 (Hypothetical protein); GCA_000715605_03417 (Hypothetical protein); gpmA (2,3-bisphosphoglycerate-dependent phosphoglycerate mutase); ytrA_1 (HTH-type transcriptional repressor YtrA); GCA_000715605_04496 (Hypothetical protein); GCA_000715605_04497 (Hypothetical protein); GCA_000715605_05437 (Hypothetical protein); ttrA (Tetrathionate reductase subunit A); tetR_5 (Tetracycline repressor protein class G); GCA_000715605_05442 (Hypothetical protein); yvoA_2 (HTH-type transcriptional repressor YvoA); GCA_000715605_05445 (Hypothetical protein); mngR_6 (Mannosyl-D-glycerate transport/metabolism system repressor MngR); lutR_3 (HTH-type transcriptional regulator LutR); mngR_7 (Mannosyl-D-glycerate transport/metabolism system repressor MngR); mngR_8 (Mannosyl-D-glycerate transport/metabolism system repressor MngR); GCA_000715605_07934 (Hypothetical protein); GCA_000715605_07935 (Hypothetical protein); ndhI_2 (NAD(P)H-quinone oxidoreductase subunit I, chloroplastic); dasR_5 (HTH-type transcriptional repressor DasR); GCA_000715605_08434 (Hypothetical protein); GCA_000715605_08435 (Nucleoid-associated protein); GCA_000715605_08437 (Hypothetical protein); GCA_000715605_08440 (Hypothetical protein); mce2R (HTH-type transcriptional regulator Mce2R); yvoA_3 (HTH-type transcriptional repressor YvoA); GCA_000715605_09336 (Hypothetical protein); GCA_000715605_09337 (Hypothetical protein); GCA_000715605_09338 (Hypothetical protein); GCA_000715605_09339 (Hypothetical protein); yvoA_4 (HTH-type transcriptional repressor YvoA); GCA_000715605_09341 (Hypothetical protein); yvoA_5 (HTH-type transcriptional repressor YvoA) -> Mixed, incl. Helix_turn_helix gluconate operon transcriptional repressor, and Anaerobic respiration
mngR_1 (Mannosyl-D-glycerate transport/metabolism system repressor MngR); dasR_1 (HTH-type transcriptional repressor DasR); mngR_2 (Mannosyl-D-glycerate transport/metabolism system repressor MngR); GCA_000715605_01233 (Hypothetical protein); GCA_000715605_01234 (Hypothetical protein); yvoA_1 (HTH-type transcriptional repressor YvoA); GCA_000715605_01236 (Putative methyltransferase); GCA_000715605_01363 (Hypothetical protein); GCA_000715605_01364 (Putative HTH-type transcriptional regulator); GCA_000715605_01365 (Hypothetical protein); merR1_2 (Mercuric resistance operon regulatory protein); araC_1 (Arabinose operon regulatory protein); GCA_000715605_01369 (Hypothetical protein); dasR_2 (HTH-type transcriptional repressor DasR); dasR_3 (HTH-type transcriptional repressor DasR); lutR_1 (HTH-type transcriptional regulator LutR); yycB (Putative transporter YycB); GCA_000715605_03416 (Hypothetical protein); GCA_000715605_03417 (Hypothetical protein); gpmA (2,3-bisphosphoglycerate-dependent phosphoglycerate mutase); GCA_000715605_05437 (Hypothetical protein); ttrA (Tetrathionate reductase subunit A); tetR_5 (Tetracycline repressor protein class G); GCA_000715605_05442 (Hypothetical protein); yvoA_2 (HTH-type transcriptional repressor YvoA); GCA_000715605_05445 (Hypothetical protein); mngR_6 (Mannosyl-D-glycerate transport/metabolism system repressor MngR); lutR_3 (HTH-type transcriptional regulator LutR); mngR_7 (Mannosyl-D-glycerate transport/metabolism system repressor MngR); mngR_8 (Mannosyl-D-glycerate transport/metabolism system repressor MngR); GCA_000715605_07934 (Hypothetical protein); GCA_000715605_07935 (Hypothetical protein); ndhI_2 (NAD(P)H-quinone oxidoreductase subunit I, chloroplastic); dasR_5 (HTH-type transcriptional repressor DasR); mce2R (HTH-type transcriptional regulator Mce2R); yvoA_3 (HTH-type transcriptional repressor YvoA); GCA_000715605_09336 (Hypothetical protein); GCA_000715605_09337 (Hypothetical protein); GCA_000715605_09338 (Hypothetical protein); GCA_000715605_09339 (Hypothetical protein); yvoA_4 (HTH-type transcriptional repressor YvoA); GCA_000715605_09341 (Hypothetical protein); yvoA_5 (HTH-type transcriptional repressor YvoA) -> Mixed, incl. Helix_turn_helix gluconate operon transcriptional repressor, and Anaerobic respiration
mngR_1 (Mannosyl-D-glycerate transport/metabolism system repressor MngR); dasR_1 (HTH-type transcriptional repressor DasR); mngR_2 (Mannosyl-D-glycerate transport/metabolism system repressor MngR); GCA_000715605_01233 (Hypothetical protein); GCA_000715605_01234 (Hypothetical protein); yvoA_1 (HTH-type transcriptional repressor YvoA); GCA_000715605_01236 (Putative methyltransferase); dasR_2 (HTH-type transcriptional repressor DasR); dasR_3 (HTH-type transcriptional repressor DasR); lutR_1 (HTH-type transcriptional regulator LutR); GCA_000715605_05437 (Hypothetical protein); ttrA (Tetrathionate reductase subunit A); tetR_5 (Tetracycline repressor protein class G); GCA_000715605_05442 (Hypothetical protein); yvoA_2 (HTH-type transcriptional repressor YvoA); GCA_000715605_05445 (Hypothetical protein); mngR_6 (Mannosyl-D-glycerate transport/metabolism system repressor MngR); lutR_3 (HTH-type transcriptional regulator LutR); mngR_7 (Mannosyl-D-glycerate transport/metabolism system repressor MngR); mngR_8 (Mannosyl-D-glycerate transport/metabolism system repressor MngR); GCA_000715605_07934 (Hypothetical protein); GCA_000715605_07935 (Hypothetical protein); ndhI_2 (NAD(P)H-quinone oxidoreductase subunit I, chloroplastic); dasR_5 (HTH-type transcriptional repressor DasR); mce2R (HTH-type transcriptional regulator Mce2R); yvoA_3 (HTH-type transcriptional repressor YvoA); GCA_000715605_09336 (Hypothetical protein); GCA_000715605_09337 (Hypothetical protein); GCA_000715605_09338 (Hypothetical protein); GCA_000715605_09339 (Hypothetical protein); yvoA_4 (HTH-type transcriptional repressor YvoA); GCA_000715605_09341 (Hypothetical protein); yvoA_5 (HTH-type transcriptional repressor YvoA) -> Mixed, incl. Helix_turn_helix gluconate operon transcriptional repressor, and Anaerobic respiration
mngR_1 (Mannosyl-D-glycerate transport/metabolism system repressor MngR); dasR_1 (HTH-type transcriptional repressor DasR); mngR_2 (Mannosyl-D-glycerate transport/metabolism system repressor MngR); dasR_2 (HTH-type transcriptional repressor DasR); dasR_3 (HTH-type transcriptional repressor DasR); lutR_1 (HTH-type transcriptional regulator LutR); GCA_000715605_05437 (Hypothetical protein); ttrA (Tetrathionate reductase subunit A); tetR_5 (Tetracycline repressor protein class G); GCA_000715605_05442 (Hypothetical protein); yvoA_2 (HTH-type transcriptional repressor YvoA); GCA_000715605_05445 (Hypothetical protein); mngR_6 (Mannosyl-D-glycerate transport/metabolism system repressor MngR); lutR_3 (HTH-type transcriptional regulator LutR); mngR_7 (Mannosyl-D-glycerate transport/metabolism system repressor MngR); ndhI_2 (NAD(P)H-quinone oxidoreductase subunit I, chloroplastic); dasR_5 (HTH-type transcriptional repressor DasR); mce2R (HTH-type transcriptional regulator Mce2R); yvoA_3 (HTH-type transcriptional repressor YvoA); GCA_000715605_09336 (Hypothetical protein); GCA_000715605_09337 (Hypothetical protein); GCA_000715605_09338 (Hypothetical protein); GCA_000715605_09339 (Hypothetical protein); yvoA_4 (HTH-type transcriptional repressor YvoA); GCA_000715605_09341 (Hypothetical protein); yvoA_5 (HTH-type transcriptional repressor YvoA) -> Mixed, incl. The UbiC transcription regulator-associated (UTRA) domain is a conserved ligand-binding domain that has a similar fold to PUBMED:12757941. It is believed to modulate activity of bacterial transcription factors in response to binding small molecules., and UTRA domain
mngR_1 (Mannosyl-D-glycerate transport/metabolism system repressor MngR); dasR_1 (HTH-type transcriptional repressor DasR); mngR_2 (Mannosyl-D-glycerate transport/metabolism system repressor MngR); dasR_2 (HTH-type transcriptional repressor DasR); dasR_3 (HTH-type transcriptional repressor DasR); lutR_1 (HTH-type transcriptional regulator LutR); mngR_6 (Mannosyl-D-glycerate transport/metabolism system repressor MngR); lutR_3 (HTH-type transcriptional regulator LutR); mngR_7 (Mannosyl-D-glycerate transport/metabolism system repressor MngR); ndhI_2 (NAD(P)H-quinone oxidoreductase subunit I, chloroplastic); dasR_5 (HTH-type transcriptional repressor DasR); mce2R (HTH-type transcriptional regulator Mce2R); yvoA_3 (HTH-type transcriptional repressor YvoA); GCA_000715605_09336 (Hypothetical protein); GCA_000715605_09337 (Hypothetical protein); GCA_000715605_09338 (Hypothetical protein); GCA_000715605_09339 (Hypothetical protein); yvoA_4 (HTH-type transcriptional repressor YvoA); GCA_000715605_09341 (Hypothetical protein); yvoA_5 (HTH-type transcriptional repressor YvoA) -> Mixed, incl. The UbiC transcription regulator-associated (UTRA) domain is a conserved ligand-binding domain that has a similar fold to PUBMED:12757941. It is believed to modulate activity of bacterial transcription factors in response to binding small molecules., and UTRA domain
mngR_1 (Mannosyl-D-glycerate transport/metabolism system repressor MngR); dasR_1 (HTH-type transcriptional repressor DasR); mngR_2 (Mannosyl-D-glycerate transport/metabolism system repressor MngR); dasR_2 (HTH-type transcriptional repressor DasR); dasR_3 (HTH-type transcriptional repressor DasR); lutR_1 (HTH-type transcriptional regulator LutR); mngR_6 (Mannosyl-D-glycerate transport/metabolism system repressor MngR); lutR_3 (HTH-type transcriptional regulator LutR); mngR_7 (Mannosyl-D-glycerate transport/metabolism system repressor MngR); mce2R (HTH-type transcriptional regulator Mce2R); yvoA_3 (HTH-type transcriptional repressor YvoA); yvoA_5 (HTH-type transcriptional repressor YvoA) -> The UbiC transcription regulator-associated (UTRA) domain is a conserved ligand-binding domain that has a similar fold to PUBMED:12757941. It is believed to modulate activity of bacterial transcription factors in response to binding small molecules., and UTRA domain
mngR_1 (Mannosyl-D-glycerate transport/metabolism system repressor MngR); dasR_1 (HTH-type transcriptional repressor DasR); dasR_2 (HTH-type transcriptional repressor DasR); dasR_3 (HTH-type transcriptional repressor DasR); mngR_6 (Mannosyl-D-glycerate transport/metabolism system repressor MngR); yvoA_3 (HTH-type transcriptional repressor YvoA); yvoA_5 (HTH-type transcriptional repressor YvoA) -> UTRA domain, and The UbiC transcription regulator-associated (UTRA) domain is a conserved ligand-binding domain that has a similar fold to PUBMED:12757941. It is believed to modulate activity of bacterial transcription factors in response to binding small molecules.
mngR_2 (Mannosyl-D-glycerate transport/metabolism system repressor MngR); lutR_1 (HTH-type transcriptional regulator LutR); lutR_3 (HTH-type transcriptional regulator LutR); mngR_7 (Mannosyl-D-glycerate transport/metabolism system repressor MngR); mce2R (HTH-type transcriptional regulator Mce2R) -> This entry represents the C-terminal ligand binding domain of many members of the GntR family. This domain probably binds to a range of effector molecules that regulate the transcription of genes through the action of the N-terminal DNA-binding ..., and The UbiC transcription regulator-associated (UTRA) domain is a conserved ligand-binding domain that has a similar fold to PUBMED:12757941. It is believed to modulate activity of bacterial transcription factors in response to binding small molecules.
GCA_000715605_09336 (Hypothetical protein); GCA_000715605_09337 (Hypothetical protein); GCA_000715605_09338 (Hypothetical protein); GCA_000715605_09339 (Hypothetical protein); yvoA_4 (HTH-type transcriptional repressor YvoA); GCA_000715605_09341 (Hypothetical protein) -> Mostly uncharacterized, incl. The UbiC transcription regulator-associated (UTRA) domain is a conserved ligand-binding domain that has a similar fold to PUBMED:12757941. It is believed to modulate activity of bacterial transcription factors in response to binding small molecules.
GCA_000715605_05437 (Hypothetical protein); ttrA (Tetrathionate reductase subunit A); tetR_5 (Tetracycline repressor protein class G); GCA_000715605_05442 (Hypothetical protein); yvoA_2 (HTH-type transcriptional repressor YvoA); GCA_000715605_05445 (Hypothetical protein) -> Mixed, incl. DNA methylation on adenine, and Molybdopterin cofactor binding
GCA_000715605_01363 (Hypothetical protein); GCA_000715605_01364 (Putative HTH-type transcriptional regulator); GCA_000715605_01365 (Hypothetical protein); merR1_2 (Mercuric resistance operon regulatory protein); araC_1 (Arabinose operon regulatory protein); GCA_000715605_01369 (Hypothetical protein); yycB (Putative transporter YycB); GCA_000715605_03416 (Hypothetical protein); GCA_000715605_03417 (Hypothetical protein); gpmA (2,3-bisphosphoglycerate-dependent phosphoglycerate mutase) -> Mixed, incl. Peptidyl-threonine dephosphorylation, and AraC-like ligand binding domain
GCA_000715605_01364 (Putative HTH-type transcriptional regulator); GCA_000715605_01365 (Hypothetical protein); merR1_2 (Mercuric resistance operon regulatory protein); araC_1 (Arabinose operon regulatory protein); GCA_000715605_01369 (Hypothetical protein) -> Mixed, incl. AraC-like ligand binding domain, and EamA-like transporter family
GCA_000715605_01363 (Hypothetical protein); yycB (Putative transporter YycB); GCA_000715605_03416 (Hypothetical protein); GCA_000715605_03417 (Hypothetical protein); gpmA (2,3-bisphosphoglycerate-dependent phosphoglycerate mutase) -> Mixed, incl. Peptidyl-threonine dephosphorylation, and Response to oxygen-containing compound
GCA_000715605_02229 (Hypothetical protein); GCA_000715605_08434 (Hypothetical protein); GCA_000715605_08435 (Nucleoid-associated protein); GCA_000715605_08437 (Hypothetical protein); GCA_000715605_08440 (Hypothetical protein) -> Mixed, incl. Bacterial nucleoid, and DNA replication
